One subsystem of EMBL GEMs Defluviimonas indica DSM 24802, a genome-scale metabolic model of Defluviimonas indica DSM 24802: 5 reactions and 5 genes.
The model file names no subsystems; reactions are grouped by the subsystem or pathway that their identifiers have in BiGG, VMH, KEGG or MetaCyc, so a group may be only a fragment of its pathway.

1. L-alanine dehydrogenase, EC 1.4.1.1
   L-Alanine + H2O + NAD+ → H+ + NADH + Ammonium + Pyruvate  (cytosol)
   Genes: WP_035846393.1

2. Carboxyspermidine dehydrogenase, EC 1.5.1.43
   L-Aspartate 4-semialdehyde + H+ + NADPH + Putrescine → H2O + NADP+ + Carboxyspermidine  (cytosol)
   Genes: WP_035845003.1

3. Carboxynorspermidine decarboxylase, EC 4.1.1.96
   H+ + Carboxyspermidine → CO2 + Spermidine  (cytosol)
   Genes: WP_035845005.1

4. Ornithine transacetylase, EC 2.3.1.35
   N2-Acetyl-L-ornithine + L-Glutamate ⇌ N-Acetyl-L-glutamate + Ornithine  (cytosol)
   Genes: WP_035839636.1 or WP_035842474.1

5. Phosphoserine:homoserine phosphotransferase
   L-Homoserine + O-Phospho-L-serine → O-Phospho-L-homoserine + L-Serine  (cytosol)

Genes: WP_035846393.1, WP_035845005.1, WP_035845003.1, WP_035839636.1, WP_035842474.1

Subsystem: Amino Acid Metabolism